Two-component system - Rickettsia montanensis
KEGG pathway rmo02020
Organism: Rickettsia montanensis (Prokaryotes > Bacteria > Alphaproteobacteria > Rickettsia)
Projected from a reference pathway through KEGG orthologs, so not all of it need apply to this organism.
Class: Environmental Information Processing > Signal transduction

Interactions and regulation (reference wiring, genes placed by orthology):
  Potassium cation is linked to MCI_00070 [envZ] (relation type not given).
  MCI_00070 [envZ] activates MCI_00075 [ompR] by phosphorylation.
  Nitrogen is linked to MCI_01910 [ntrY] (relation type not given).
  MCI_01910 [ntrY] activates MCI_01475 [ntrX] by phosphorylation.
  MCI_05755 [pleC] activates pleD by phosphorylation.
  pleD is linked to 3',5'-Cyclic diGMP (relation type not given).

Genes:
  MCI_00070: osmolarity sensor protein EnvZ [K07638; EC 2.7.13.3]
  MCI_00075: transcriptional regulatory protein [K07659]
  MCI_05035: endopeptidase [K04771; EC 3.4.21.107]
  MCI_05920: cytochrome c oxidase assembly protein [K02259; EC 1.17.99.9]
  dnaA (MCI_01785): chromosomal replication initiation protein [K02313]
  MCI_00320: hypothetical protein [K27078]
  MCI_00445: glutamine synthetase [K01915; EC 6.3.1.2]
  MCI_01910: nitrogen regulation protein NtrY [K13598; EC 2.7.13.3]
  MCI_01475: nitrogen assimilation regulatory protein NtrX [K13599]
  MCI_02925: acetyl-CoA acetyltransferase [K00626; EC 2.3.1.9]
  MCI_05755: histidine kinase sensor protein [K07716; EC 2.7.13.3]
  pleD (MCI_05800): response regulator PleD [K02488; EC 2.7.7.65]
  MCI_04710: transcriptional activator protein CzcR [K13584]
  MCI_05990: Ubiquinol-cytochrome c reductase iron-sulfur subunit [K00411; EC 7.1.1.8]
  MCI_05995: cytochrome b [K00412]
  MCI_06005: cytochrome c1, heme protein precursor [K00413]
  MCI_05895: cytochrome c [K08738]
  MCI_05640: cytochrome d ubiquinol oxidase subunit I [K00425; EC 7.1.1.7]
  MCI_05645: cytochrome d ubiquinol oxidase subunit II [K00426; EC 7.1.1.7]
  MCI_05730: outer membrane protein tolC precursor [K12340]
  MCI_06500: UDP-N-acetylglucosamine 2-epimerase [K24258; EC 5.1.3.28]
